A KEGG organism pathway
Organism: Comamonas endophytica (Prokaryotes > Bacteria > Betaproteobacteria > Comamonas)
Projected from a reference pathway through KEGG orthologs, so not all of it need apply to this organism.

Reaction sequence 1:
Step 1: Pimeloyl-[acyl-carrier protein] => 8-Amino-7-oxononanoate. Pimeloyl-[acyl-carrier protein] + L-Alanine <=> 8-Amino-7-oxononanoate + Acyl-carrier protein + CO2 (R10124, EC 2.3.1.47). Catalysed by 8-amino-7-oxononanoate synthase: bioF (M9799_19325).
Step 2: New starting compound: Pimeloyl-CoA => 8-Amino-7-oxononanoate. Pimeloyl-CoA + L-Alanine <=> 8-Amino-7-oxononanoate + CoA + CO2 (R03210, EC 2.3.1.47). Catalysed by 8-amino-7-oxononanoate synthase: bioF.
Step 3: 8-Amino-7-oxononanoate => 7,8-Diaminononanoate. S-Adenosyl-L-methionine + 8-Amino-7-oxononanoate <=> S-Adenosyl-4-methylthio-2-oxobutanoate + 7,8-Diaminononanoate (R03231, EC 2.6.1.62). Catalysed by adenosylmethionine---8-amino-7-oxononanoate aminotransferase: bioA (M9799_19335).
Step 4: 7,8-Diaminononanoate => Dethiobiotin. ATP + 7,8-Diaminononanoate + CO2 <=> ADP + Orthophosphate + Dethiobiotin (R03182, EC 6.3.3.3). Catalysed by dethiobiotin synthetase: bioD (M9799_19330).
Step 5: Dethiobiotin => Biotin. Dethiobiotin + Sulfur donor + 2 S-Adenosyl-L-methionine + 2 e- + 2 H+ <=> Biotin + 2 L-Methionine + 2 5'-Deoxyadenosine (R01078, EC 2.8.1.6). Catalysed by biotin synthase: bioB (M9799_19340).

Reaction sequence 2 (genes listed for only part of it):
Step 1: Malonyl-[acyl-carrier protein] => Malonyl-[acp] methyl ester. S-Adenosyl-L-methionine + Malonyl-[acyl-carrier protein] <=> S-Adenosyl-L-homocysteine + Malonyl-[acp] methyl ester (R09543, EC 2.1.1.197). Catalysed by malonyl-CoA O-methyltransferase: M9799_11450.
Step 2: Malonyl-[acp] methyl ester => 3-Ketoglutaryl-[acp] methyl ester. Malonyl-[acp] methyl ester + Malonyl-[acyl-carrier protein] <=> 3-Ketoglutaryl-[acp] methyl ester + CO2 + Acyl-carrier protein (R10115, EC 2.3.1.179, 2.3.1.41). Catalysed by 3-oxoacyl-[acyl-carrier-protein] synthase I: fabB (M9799_10250); 3-oxoacyl-[acyl-carrier-protein] synthase II: fabF (M9799_04340).
Step 3: 3-Ketoglutaryl-[acp] methyl ester => 3-Hydroxyglutaryl-[acp] methyl ester. 3-Ketoglutaryl-[acp] methyl ester + NADPH + H+ <=> 3-Hydroxyglutaryl-[acp] methyl ester + NADP+ (R10116, EC 1.1.1.100). Catalysed by 3-oxoacyl-[acyl-carrier protein] reductase: fabG (M9799_04350), M9799_04815, M9799_07790, M9799_14995, M9799_17885, M9799_17905.
Step 4: 3-Hydroxyglutaryl-[acp] methyl ester => Enoylglutaryl-[acp] methyl ester. 3-Hydroxyglutaryl-[acp] methyl ester <=> Enoylglutaryl-[acp] methyl ester + H2O (R10117, EC 4.2.1.59). Catalysed by 3-hydroxyacyl-[acyl-carrier-protein] dehydratase: fabZ (M9799_02800).
Step 5: Enoylglutaryl-[acp] methyl ester => Glutaryl-[acp] methyl ester. Enoylglutaryl-[acp] methyl ester + NADPH + H+ <=> Glutaryl-[acp] methyl ester + NADP+ (R10118, EC 1.3.1.10). Catalysed by enoyl-[acyl-carrier protein] reductase I: fabI (M9799_14250).
Step 6: Glutaryl-[acp] methyl ester => 3-Ketopimeloyl-[acp] methyl ester. Glutaryl-[acp] methyl ester + Malonyl-[acyl-carrier protein] <=> 3-Ketopimeloyl-[acp] methyl ester + CO2 + Acyl-carrier protein (R10119, EC 2.3.1.179, 2.3.1.41). Catalysed by 3-oxoacyl-[acyl-carrier-protein] synthase I: fabB; 3-oxoacyl-[acyl-carrier-protein] synthase II: fabF.
Step 7: 3-Ketopimeloyl-[acp] methyl ester => 3-Hydroxypimeloyl-[acp] methyl ester. 3-Ketopimeloyl-[acp] methyl ester + NADPH + H+ <=> 3-Hydroxypimeloyl-[acp] methyl ester + NADP+ (R10120, EC 1.1.1.100). Catalysed by 3-oxoacyl-[acyl-carrier protein] reductase: fabG, M9799_04815, M9799_07790, M9799_14995, M9799_17885, M9799_17905.
Step 8: 3-Hydroxypimeloyl-[acp] methyl ester => Enoylpimeloyl-[acp] methyl ester. 3-Hydroxypimeloyl-[acp] methyl ester <=> Enoylpimeloyl-[acp] methyl ester + H2O (R10121, EC 4.2.1.59). Catalysed by 3-hydroxyacyl-[acyl-carrier-protein] dehydratase: fabZ.
Step 9: Enoylpimeloyl-[acp] methyl ester => Pimeloyl-[acyl-carrier protein] methyl ester. Enoylpimeloyl-[acp] methyl ester + NADPH + H+ <=> Pimeloyl-[acyl-carrier protein] methyl ester + NADP+ (R10122, EC 1.3.1.10). Catalysed by enoyl-[acyl-carrier protein] reductase I: fabI.
Step 10: Pimeloyl-[acyl-carrier protein] methyl ester => Pimeloyl-[acyl-carrier protein]. Reaction R09725. No gene is listed for this step.

Further reactions:
  8-Amino-7-(carboxyamino)nonanoate => Dethiobiotin. 8-Amino-7-(carboxyamino)nonanoate + ATP <=> Dethiobiotin + ADP + Orthophosphate (R12934, EC 6.3.3.3). Catalysed by dethiobiotin synthetase: bioD.
  Biotin => Biotinyl-5'-AMP. ATP + Biotin <=> Diphosphate + Biotinyl-5'-AMP (R01074, EC 6.3.4.15). Catalysed by BirA family transcriptional regulator, biotin operon repressor / biotin---[acetyl-CoA-carboxylase] ligase: M9799_08990.
  Biotinyl-5'-AMP => Holo-[carboxylase]. Biotinyl-5'-AMP + Apo-[carboxylase] <=> AMP + Holo-[carboxylase] (R05145, EC 6.3.4.15). Catalysed by BirA family transcriptional regulator, biotin operon repressor / biotin---[acetyl-CoA-carboxylase] ligase: M9799_08990.

This pathway is Biotin metabolism - Comamonas endophytica.
KEGG pathway cenp00780
Class: Metabolism > Metabolism of cofactors and vitamins

Modules complete in this genome:
  Biotin biosynthesis, pimeloyl-ACP/CoA => biotin (M00123)
